Kmt2d
Organism: Rattus norvegicus (translated from human by orthology)
Identifier: A0A0G2JVD6

Regulation collected from pathway and interaction resources:
1. F7FJ32 inhibits Kmt2d [PhosphoSite, REACH, SIGNOR, Sparser; PMID 30943409, 31692833]
2. A6J4J4 acts on Kmt2d [SPIKE; PMID 17525332]
3. Pax7 activates Kmt2d [SIGNOR; PMID 22863532]
4. Signalling regulators without a cited paper, each acts on Kmt2d: Cdk2 [PhosphoSite, iPTMnet]
5. Foxp3 regulates transcription of Kmt2d [HTRIdb; PMID 20554955]
6. Binding partners, no direction known: A6IC52 [HINT, SPIKE; PMID 16603732, 17178841, 17500065, 17925232, 27563068, 33961781, 17145710]; Ash2l [HINT, HPRD, SPIKE; PMID 12482968, 16603732, 17178841, 17925232, 26886794, 27563068, 33961781, 17145710]; Cxxc1 [SPIKE; PMID 18082152]; Hebp1 [KEGG]; Nfe2l2 [KEGG]; Pygo2 [SPIKE; PMID 20937768]; Smad1 [HPRD, SPIKE; PMID 15231748]; Smad9 [HPRD, SPIKE; PMID 15231748]; Wdr5 [ELM, HINT, IntAct, Lit-BM-17; PMID 22266653, 22665483, 15960975, 17178841, 17500065, 24788516, 24981860, 27563068, 33961781, 15960974, 16603732, 17925232, 22689669, 24491801, 26186194, 27705803]